Organism: Triticum dicoccoides
Source: MapMan bin assignment (PLAZA 5.0)

Genes assigned to this bin (2):
- LOC119317684 (uncharacterized LOC119317684)
- TRIDC6BG050830

MapMan bin: Cellular respiration > oxidative phosphorylation > ATP synthase complex > assembly > chaperone (ATP11)
Identifier: 2.4.6.3.2
Parent bin: Cellular respiration > oxidative phosphorylation > ATP synthase complex > assembly
